UMP biosynthesis via de novo pathway in Streptomyces populi

Class: Pyrimidine metabolism. Proteins placed by automatic annotation (unreviewed entries).

Sub-pathway: (S)-dihydroorotate from bicarbonate
Step 1 of 3: carbamoyl-phosphate synthase (glutamine-hydrolyzing) (EC 6.3.5.5); glutaminase (EC 3.5.1.2). Genes: carA (CW362_13780, A0A2I0SRG7)
  hydrogencarbonate + L-glutamine + 2 ATP + H2O = carbamoyl phosphate + L-glutamate + 2 ADP + phosphate + 2 H(+) [RHEA:18633]
  L-glutamine + H2O = L-glutamate + NH4(+) [RHEA:15889]
Step 1 of 3: carbamoyl-phosphate synthase (glutamine-hydrolyzing) (EC 6.3.5.5); carbamoyl-phosphate synthase (ammonia) (EC 6.3.4.16). Genes: carB (CW362_13775, A0A2I0SRE6)
  hydrogencarbonate + L-glutamine + 2 ATP + H2O = carbamoyl phosphate + L-glutamate + 2 ADP + phosphate + 2 H(+) [RHEA:18633]
  hydrogencarbonate + NH4(+) + 2 ATP = carbamoyl phosphate + 2 ADP + phosphate + 2 H(+) [RHEA:18029]
Step 2 of 3: aspartate carbamoyltransferase (EC 2.1.3.2). Genes: pyrB (CW362_13795, A0A2I0SRF6)
  carbamoyl phosphate + L-aspartate = N-carbamoyl-L-aspartate + phosphate + H(+) [RHEA:20013]
Step 3 of 3: dihydroorotase (EC 3.5.2.3). Genes: pyrC (CW362_13790, A0A2I0SRG4)
  (S)-dihydroorotate + H2O = N-carbamoyl-L-aspartate + H(+) [RHEA:24296]

Sub-pathway: orotate from (S)-dihydroorotate (quinone route)
Step 1 of 1: dihydroorotate dehydrogenase (quinone) (EC 1.3.5.2). Genes: pyrD (CW362_13770, A0A2I0SRE3)
  (S)-dihydroorotate + a quinone = orotate + a quinol [RHEA:30187]

Sub-pathway: UMP from orotate
Step 1 of 2: orotate phosphoribosyltransferase (EC 2.4.2.10). Genes: pyrE (CW362_15570, A0A2I0SQ30)
  orotidine 5'-phosphate + diphosphate = orotate + 5-phospho-alpha-D-ribose 1-diphosphate [RHEA:10380]
Step 2 of 2: orotidine-5'-phosphate decarboxylase (EC 4.1.1.23). Genes: pyrF (CW362_13765, A0A2I0SRE0)
  orotidine 5'-phosphate + H(+) = UMP + CO2 [RHEA:11596]
